L-isoleucine biosynthesis in Haliscomenobacter hydrossis DSM 1100

Class: Amino-acid biosynthesis. Proteins placed by automatic annotation (unreviewed entries).

Sub-pathway: L-isoleucine from 2-oxobutanoate
Step 1 of 4: acetolactate synthase (EC 2.2.1.6). Genes: Halhy_6524 (F4KSI9), Halhy_6525 (F4KSJ0)
  2 pyruvate + H(+) = (2S)-2-acetolactate + CO2 [RHEA:25249]
Step 3 of 4: dihydroxy-acid dehydratase (EC 4.2.1.9). Genes: ilvD (Halhy_6526, F4KSJ1)
  (2R)-2,3-dihydroxy-3-methylbutanoate = 3-methyl-2-oxobutanoate + H2O [RHEA:24809]
  (2R,3R)-2,3-dihydroxy-3-methylpentanoate = (S)-3-methyl-2-oxopentanoate + H2O [RHEA:27694]
Step 4 of 4: branched-chain-amino-acid transaminase (EC 2.6.1.42). Genes: Halhy_6523 (F4KSI8)
  L-valine + 2-oxoglutarate = 3-methyl-2-oxobutanoate + L-glutamate [RHEA:24813]
  L-isoleucine + 2-oxoglutarate = (S)-3-methyl-2-oxopentanoate + L-glutamate [RHEA:24801]
  L-leucine + 2-oxoglutarate = 4-methyl-2-oxopentanoate + L-glutamate [RHEA:18321]

Not placed at a step:
Other members. Genes: Halhy_5960 (F4L0B0)
